Taurine biosynthesis in Chiloscyllium punctatum

Class: Organosulfur biosynthesis. Proteins placed by automatic annotation (unreviewed entries).

Sub-pathway: hypotaurine from L-cysteine
Step 1 of 2: cysteine dioxygenase (EC 1.13.11.20). Genes: chiPu_0021191 (A0A401RP78), chiPu_0010272 (A0A401SN75)
  L-cysteine + O2 = 3-sulfino-L-alanine + H(+) [RHEA:20441]
